# Cell wall organisation > cellulose > cellulose synthase complex (CSC) > CSC trafficking > regulatory protein (SHOU4)

Organism: Sorghum bicolor
Source: MapMan bin assignment (PLAZA 5.0)

Genes assigned to this bin (2):
- LOC110437077 (uncharacterized membrane protein At1g16860-like)
- LOC8072303 (uncharacterized membrane protein At1g16860)

Identifier: 21.1.1.3.1
Parent bin: Cell wall organisation > cellulose > cellulose synthase complex (CSC) > CSC trafficking
